Organism: Fusarium oxysporum f. sp. raphani 54005. Proteins placed by automatic annotation (unreviewed entries).

Other members. Genes: FOQG_05448 (X0CGL4), FOQG_02847 (X0DU88)

Pathway: L-lysine degradation via saccharopine pathway (amino-acid degradation) in Fusarium oxysporum f. sp. raphani 54005.
